Organism: Terrisporobacter othiniensis. Proteins placed by automatic annotation (unreviewed entries).

Other members. Genes: lspA (QX51_05485, A0A0B3VYQ5)

Pathway: lipoprotein biosynthesis (signal peptide cleavage) (protein modification) in Terrisporobacter othiniensis.
